Lipoprotein biosynthesis (diacylglyceryl transfer) in Thermoflexibacter ruber

Class: Protein modification. Proteins placed by automatic annotation (unreviewed entries).

Member: phosphatidylglycerol--prolipoprotein diacylglyceryl transferase (EC 2.5.1.145). Genes: lgt (SAMN04488541_102152, A0A1I2H2H5)
  L-cysteinyl-[prolipoprotein] + a 1,2-diacyl-sn-glycero-3-phospho-(1'-sn-glycerol) = an S-1,2-diacyl-sn-glyceryl-L-cysteinyl-[prolipoprotein] + sn-glycerol 1-phosphate + H(+) [RHEA:56712]
